Organism: Halorhodospira halophila SL1, genome GCF_000015585.1 (Gammaproteobacteria); 10 of 18 orthologous groups of one pathway present.

- GlpA, Glycerol-3-phosphate dehydrogenase (COG0578; EC 1.1.5.3): HHAL_RS00420 (WP_011812897.1, 545 aa)
  a quinone + sn-glycerol 3-phosphate = dihydroxyacetone phosphate + a quinol
- GpsA, Glycerol-3-phosphate dehydrogenase (COG0240; EC 1.1.1.94): HHAL_RS06180 (WP_011814012.1, 332 aa)
  (1) sn-glycerol 3-phosphate + NAD(+) = dihydroxyacetone phosphate + NADH + H(+). (2) sn-glycerol 3-phosphate + NADP(+) = dihydroxyacetone phosphate + NADPH + H(+)
- Idi, Isopentenyldiphosphate isomerase (COG1443; EC 5.3.3.2): HHAL_RS08170 (WP_011814409.1, 175 aa)
  isopentenyl diphosphate = dimethylallyl diphosphate
- Dxr, 1-deoxy-D-xylulose 5-phosphate reductoisomerase (COG0743; EC 1.1.1.267): HHAL_RS07385 (WP_011814249.1, 390 aa)
  2-C-methyl-D-erythritol 4-phosphate + NADP(+) = 1-deoxy-D-xylulose 5-phosphate + NADPH + H(+)
- IspA, Geranylgeranyl pyrophosphate synthase (COG0142; EC 2.5.1.10): HHAL_RS08120 (WP_011814399.1, 291 aa), HHAL_RS09340 (WP_011814635.1, 323 aa), HHAL_RS10030 (WP_011814771.1, 307 aa)
  isopentenyl diphosphate + (2E)-geranyl diphosphate = (2E,6E)-farnesyl diphosphate + diphosphate
- IspD, 2-C-methyl-D-erythritol 4-phosphate cytidylyltransferase (COG1211; EC 2.7.7.60): HHAL_RS07260 (WP_011814224.1, 242 aa)
  2-C-methyl-D-erythritol 4-phosphate + CTP + H(+) = 4-CDP-2-C-methyl-D-erythritol + diphosphate
- IspE, 4-diphosphocytidyl-2-C-methyl-D-erythritol 2-phosphate synthase (COG1947; EC 2.7.1.148): HHAL_RS05055 (WP_011813789.1, 288 aa)
  4-CDP-2-C-methyl-D-erythritol + ATP = 4-CDP-2-C-methyl-D-erythritol 2-phosphate + ADP + H(+)
- IspF, 2-C-methyl-D-erythritol 2,4-cyclodiphosphate synthase (COG0245; EC 4.6.1.12): HHAL_RS07255 (WP_041595513.1, 162 aa)
  4-CDP-2-C-methyl-D-erythritol 2-phosphate = 2-C-methyl-D-erythritol 2,4-cyclic diphosphate + CMP
- IspG, 4-hydroxy-3-methylbut-2-enyl diphosphate synthase IspG/GcpE (COG0821; EC 1.17.7.1;EC 1.17.7.3): HHAL_RS00695 (WP_011812949.1, 413 aa)
  (2E)-4-hydroxy-3-methylbut-2-enyl diphosphate + 2 oxidized [2Fe-2S]-[ferredoxin] + H2O = 2-C-methyl-D-erythritol 2,4-cyclic diphosphate + 2 reduced [2Fe-2S]-[ferredoxin] + H(+); (2E)-4-hydroxy-3-methylbut-2-enyl diphosphate + oxidized [flavodoxin] + H2O + 2 H(+) = 2-C-methyl-D-erythritol 2,4-cyclic diphosphate + reduced [flavodoxin]
- IspH, 4-Hydroxy-3-methylbut-2-enyl diphosphate reductase IspH (COG0761; EC 1.17.7.4): HHAL_RS09260 (WP_011814620.1, 318 aa)
  (1) isopentenyl diphosphate + 2 oxidized [2Fe-2S]-[ferredoxin] + H2O = (2E)-4-hydroxy-3-methylbut-2-enyl diphosphate + 2 reduced [2Fe-2S]-[ferredoxin] + 2 H(+). (2) dimethylallyl diphosphate + 2 oxidized [2Fe-2S]-[ferredoxin] + H2O = (2E)-4-hydroxy-3-methylbut-2-enyl diphosphate + 2 reduced [2Fe-2S]-[ferredoxin] + 2 H(+)
Not found in this genome: DAK1 (COG2376), GldA (COG0371), PksG (COG3425), HMG1 (COG1257), ERG12 (COG1577), ERG8 (COG3890), MVD1 (COG3407), LldD (COG1304)

Pathway or system: Isoprenoid biosynthesis.
